Synaptic vesicle cycle - Peromyscus maniculatus bairdii (prairie deer mouse)
KEGG pathway pmav04721
Organism: Peromyscus maniculatus bairdii (prairie deer mouse) (Eukaryotes > Animals > Mammals > Rodents)
Derived from the reference map by orthology, which does not show that the pathway is active here.
Only part of this genome's gene assignments is listed here.
Class: Organismal Systems > Nervous system

Interactions and regulation (reference wiring, genes placed by orthology)
Key: -> activation, -| inhibition, => induced expression, =| repressed expression, --- binding, -+- dissociation, ..> indirect effect, -/- lost interaction, ... state change.
Cltb/Cltc --- Ap2a1 group (Ap2a1, Ap2a2, Ap2b1, Ap2m1, Ap2s1)
Rab3a --- Rims1
Stxbp1 --- Stx1a/Stx3
Stx1a/Stx3 --- Snap25
Vamp2 --- Stx1a/Stx3
Calcium cation --- Syt1
Stx1a/Stx3 --- Vamp2

Genes
Dnm1 (102927842): dynamin 1/3 [K01528; EC 3.6.5.5]
Dnm3 (102928573): dynamin 1/3 [K01528; EC 3.6.5.5]
Atp6v1h (102903164): V-type H+-transporting ATPase subunit H [K02144]
Atp6v1a (102921414): V-type H+-transporting ATPase subunit A [K02145; EC 7.1.2.2]
Atp6v0d2 (102914964): V-type H+-transporting ATPase subunit d [K02146]
Atp6v0d1 (102916966): V-type H+-transporting ATPase subunit d [K02146]
Atp6v1b2 (102909628): V-type H+-transporting ATPase subunit B [K02147]
Atp6v1b1 (102916356): V-type H+-transporting ATPase subunit B [K02147]
Atp6v1c1 (102913411): V-type H+-transporting ATPase subunit C [K02148]
Atp6v1c2 (102927401): V-type H+-transporting ATPase subunit C [K02148]
Atp6v1d (102916462): V-type H+-transporting ATPase subunit D [K02149]
Atp6v1e1 (102913975): V-type H+-transporting ATPase subunit E [K02150]
Atp6v1e2 (102924565): V-type H+-transporting ATPase subunit E [K02150]
Atp6v1f (102924632): V-type H+-transporting ATPase subunit F [K02151]
Atp6v1g3 (102907235): V-type H+-transporting ATPase subunit G [K02152]
Atp6v1g2 (102917007): V-type H+-transporting ATPase subunit G [K02152]
Atp6v1g1 (102925371): V-type H+-transporting ATPase subunit G [K02152]
Atp6v0e1 (102910129): V-type H+-transporting ATPase subunit e [K02153]
Atp6v0e2 (102913573): V-type H+-transporting ATPase subunit e [K02153]
Atp6v0a4 (102906442): V-type H+-transporting ATPase subunit a [K02154]
Atp6v0a1 (102917504): V-type H+-transporting ATPase subunit a [K02154]
Atp6v0a2 (102924063): V-type H+-transporting ATPase subunit a [K02154]
Tcirg1 (102927022): V-type H+-transporting ATPase subunit a [K02154]
Atp6v0c (102907935): V-type H+-transporting ATPase 16kDa proteolipid subunit [K02155]
Atp6v0b (102922984): V-type H+-transporting ATPase 21kDa proteolipid subunit [K03661]
Cacna1a (102908012): voltage-dependent calcium channel P/Q type alpha-1A [K04344]
Stx1a (102922937): syntaxin 1A [K04560]
Cltb (102915143): clathrin light chain B [K04645]
Cltc (102922170): clathrin heavy chain [K04646]
Cacna1b (102927836): voltage-dependent calcium channel N type alpha-1B [K04849]
Slc6a2 (102926735): solute carrier family 6 (neurotransmitter transporter, noradrenalin) member 2 [K05035]
Slc6a3 (102927557): solute carrier family 6 (neurotransmitter transporter, dopamine) member 3 [K05036]
Slc6a4 (102918157): solute carrier family 6 (neurotransmitter transporter, serotonin) member 4 [K05037]
Slc6a5 (102903540): solute carrier family 6 (neurotransmitter transporter, glycine) member 5/9 [K05038]
Slc6a9 (102923918): solute carrier family 6 (neurotransmitter transporter, glycine) member 5/9 [K05038]
Slc6a11 (102911059): solute carrier family 6 (neurotransmitter transporter, GABA) member 11 [K05044]
Slc6a12 (102917688): solute carrier family 6 (neurotransmitter transporter, betaine/GABA) member 12 [K05045]
Slc6a13 (102917374): solute carrier family 6 (neurotransmitter transporter, GABA) member 13 [K05046]
Slc1a1 (102923443): excitatory amino acid transporter 3 [K05612]
Slc1a2 (102909822): solute carrier family 1 (glial high affinity glutamate transporter), member 2 [K05613]
Slc1a3 (102906887): solute carrier family 1 (glial high affinity glutamate transporter), member 3 [K05614]
Slc1a6 (102929110): solute carrier family 1 (high affinity glutamate/aspartate transporter), member 6 [K05617]
Slc1a7 (102910973): solute carrier family 1 (glutamate transporter), member 7 [K05618]
Nsf (102914267): vesicle-fusing ATPase [K06027; EC 3.6.4.6]
Rab3a (102909524): Ras-related protein Rab-3A [K07882]
Slc18a1 (102909949): MFS transporter, DHA1 family, solute carrier family 18 (vesicular amine transporter), member A1/2 [K08155]
Slc18a2 (102910762): MFS transporter, DHA1 family, solute carrier family 18 (vesicular amine transporter), member A1/2 [K08155]
Stx3 (102910127): syntaxin-3 isoform X2 [K08486]
Ap2a1 (102910794): AP-2 complex subunit alpha [K11824]
Ap2a2 (102915030): AP-2 complex subunit alpha [K11824]
Ap2b1 (102912104): AP-2 complex subunit beta-1 [K11825]
Ap2m1 (102916862): AP-2 complex subunit mu-1 [K11826]
Ap2s1 (102927364): AP-2 complex subunit sigma-1 [K11827]
Slc17a8 (102908149): MFS transporter, ACS family, solute carrier family 17 (sodium-dependent inorganic phosphate cotransporter), member 6/7/8 [K12302]
Slc17a6 (102914880): MFS transporter, ACS family, solute carrier family 17 (sodium-dependent inorganic phosphate cotransporter), member 6/7/8 [K12302]
Slc17a7 (102919012): MFS transporter, ACS family, solute carrier family 17 (sodium-dependent inorganic phosphate cotransporter), member 6/7/8 [K12302]
Vamp2 (102925853): vesicle-associated membrane protein 2 [K13504]
Slc18a3 (102911897): MFS transporter, DHA1 family, solute carrier family 18 (vesicular acetylcholine transporter), member A3 [K14636]
Slc32a1 (102915312): solute carrier family 32 (vesicular inhibitory amino acid transporter) [K15015]
Syt1 (102911156): synaptotagmin-1 [K15290]
Rims1 (102905858): regulating synaptic membrane exocytosis protein 1 [K15291]
Stxbp1 (102922562): syntaxin-binding protein 1 [K15292]
Unc13b (102914466): protein unc-13 A/B/C [K15293]
Unc13c (102917606): protein unc-13 A/B/C [K15293]
Unc13a (102918816): protein unc-13 A/B/C [K15293]
Cplx1 (102907151): complexin-1/2 [K15294]
Cplx2 (102918042): complexin-1/2 [K15294]
Cplx4 (102904892): complexin-3/4 [K15295]
Cplx3 (102909436): complexin-3/4 [K15295]
Snap25 (102920019): synaptosomal-associated protein 25 [K18211]
Dnm2 (102927242): dynamin 2 [K23484; EC 3.6.5.5]
